One subsystem of EMBL GEMs Stackebrandtia nassauensis DSM 44728, a genome-scale metabolic model of Stackebrandtia nassauensis DSM 44728: 4 reactions and 1 gene.
The model file names no subsystems; reactions are grouped by the subsystem or pathway that their identifiers have in BiGG, VMH, KEGG or MetaCyc, so a group may be only a fragment of its pathway.

- H2O + 2-Methylprop-2-enoyl-CoA => (S)-3-Hydroxyisobutyryl-CoA in the cytosol. 3-hydroxyacyl-CoA dehydratase (3-hydroxyisobutyryl-CoA) (mitochondria) (EC 4.2.1.17), no gene assigned.
- H2O + Trans-2-Methylbut-2-enoyl-CoA <=> (S)-3-Hydroxy-2-methylbutyryl-CoA in the cytosol. 2 Methylprop 2 enoyl CoA  2 Methylbut 2 enoyl CoA (EC 4.2.1.17), encoded by WP_013021107.1.
- NAD+ + (S)-3-Hydroxy-2-methylbutyryl-CoA <=> H+ + NADH + 2-Methyl-3-acetoacetyl-CoA in the cytosol. 3 hydroxyacyl CoA dehydrogenase  2 Methylacetoacetyl CoA (EC 1.1.1.35), no gene assigned.
- CoA + 2-Methyl-3-acetoacetyl-CoA => Acetyl-CoA + Propanoyl-CoA in the cytosol. 2-Methylacetyl-CoA thiolase (EC 2.3.1.9), no gene assigned.

Subsystem: Valine, leucine and isoleucine degradation